Pathway: Viral life cycle - HIV-1 - Aequoribacter fuscus
KEGG pathway afus03250
Organism: Aequoribacter fuscus (Prokaryotes > Bacteria > other Gammaproteobacteria > Aequoribacter)
The steps and any description are KEGG's general ones. This genome's genes are matched to them by orthology.
Class: Genetic Information Processing > Information processing in viruses

## Genes
* EYZ66_03855: peptidylprolyl isomerase [K03767; EC 5.2.1.8]
* EYZ66_05280: peptidylprolyl isomerase [K03767; EC 5.2.1.8]
* EYZ66_10400: peptidyl-prolyl cis-trans isomerase [K03767; EC 5.2.1.8]
